IMP biosynthesis via de novo pathway in Pusillimonas noertemannii

Class: Purine metabolism. Proteins placed by automatic annotation (unreviewed entries).

Sub-pathway: IMP from 5-formamido-1-(5-phospho-D-ribosyl)imidazole-4-carboxamide
Step 1 of 1: IMP cyclohydrolase (EC 3.5.4.10); phosphoribosylaminoimidazolecarboxamide formyltransferase (EC 2.1.2.3). Genes: purH (C7440_0885, A0A2U1CRI3)
  IMP + H2O = 5-formamido-1-(5-phospho-D-ribosyl)imidazole-4-carboxamide [RHEA:18445]
  (6R)-10-formyltetrahydrofolate + 5-amino-1-(5-phospho-beta-D-ribosyl)imidazole-4-carboxamide = 5-formamido-1-(5-phospho-D-ribosyl)imidazole-4-carboxamide + (6S)-5,6,7,8-tetrahydrofolate [RHEA:22192]

Sub-pathway: N(1)-(5-phospho-D-ribosyl)glycinamide from 5-phospho-alpha-D-ribose 1-diphosphate
Step 1 of 2: amidophosphoribosyltransferase (EC 2.4.2.14). Genes: purF (C7440_2803, A0A2U1CJT0)
  5-phospho-beta-D-ribosylamine + L-glutamate + diphosphate = 5-phospho-alpha-D-ribose 1-diphosphate + L-glutamine + H2O [RHEA:14905]
Step 2 of 2: phosphoribosylamine--glycine ligase (EC 6.3.4.13). Genes: purD (C7440_3062, A0A2U1CKJ3)
  5-phospho-beta-D-ribosylamine + glycine + ATP = N(1)-(5-phospho-beta-D-ribosyl)glycinamide + ADP + phosphate + H(+) [RHEA:17453]

Sub-pathway: N(2)-formyl-N(1)-(5-phospho-D-ribosyl)glycinamide from N(1)-(5-phospho-D-ribosyl)glycinamide (10-formyl THF route)
Step 1 of 1: phosphoribosylglycinamide formyltransferase 1 (EC 2.1.2.2). Genes: purN (C7440_3264, A0A2U1CJC7)
  N(1)-(5-phospho-beta-D-ribosyl)glycinamide + (6R)-10-formyltetrahydrofolate = N(2)-formyl-N(1)-(5-phospho-beta-D-ribosyl)glycinamide + (6S)-5,6,7,8-tetrahydrofolate + H(+) [RHEA:15053]

Sub-pathway: N(2)-formyl-N(1)-(5-phospho-D-ribosyl)glycinamide from N(1)-(5-phospho-D-ribosyl)glycinamide (formate route)
Step 1 of 1: phosphoribosylglycinamide formyltransferase 2 (EC 6.3.1.21). Genes: purT (C7440_1449, A0A2U1CLU3)
  N(1)-(5-phospho-beta-D-ribosyl)glycinamide + formate + ATP = N(2)-formyl-N(1)-(5-phospho-beta-D-ribosyl)glycinamide + ADP + phosphate + H(+) [RHEA:24829]

Sub-pathway: 5-amino-1-(5-phospho-D-ribosyl)imidazole from N(2)-formyl-N(1)-(5-phospho-D-ribosyl)glycinamide
Step 1 of 2: phosphoribosylformylglycinamidine synthase (EC 6.3.5.3). Genes: purL (C7440_2936, A0A2U1CK66)
  N(2)-formyl-N(1)-(5-phospho-beta-D-ribosyl)glycinamide + L-glutamine + ATP + H2O = 2-formamido-N(1)-(5-O-phospho-beta-D-ribosyl)acetamidine + L-glutamate + ADP + phosphate + H(+) [RHEA:17129]
Step 2 of 2: phosphoribosylformylglycinamidine cyclo-ligase (EC 6.3.3.1). Genes: purM (C7440_2306, A0A2U1CKR1)
  2-formamido-N(1)-(5-O-phospho-beta-D-ribosyl)acetamidine + ATP = 5-amino-1-(5-phospho-beta-D-ribosyl)imidazole + ADP + phosphate + H(+) [RHEA:23032]

Sub-pathway: 5-amino-1-(5-phospho-D-ribosyl)imidazole-4-carboxylate from 5-amino-1-(5-phospho-D-ribosyl)imidazole (N5-CAIR route)
Step 1 of 2: 5-(carboxyamino)imidazole ribonucleotide synthase (EC 6.3.4.18). Genes: purK (C7440_0823, A0A2U1CRB7)
  5-amino-1-(5-phospho-beta-D-ribosyl)imidazole + hydrogencarbonate + ATP = 5-carboxyamino-1-(5-phospho-D-ribosyl)imidazole + ADP + phosphate + 2 H(+) [RHEA:19317]
Step 2 of 2: 5-(carboxyamino)imidazole ribonucleotide mutase (EC 5.4.99.18). Genes: purE (C7440_0822, A0A2U1CR90)
  5-carboxyamino-1-(5-phospho-D-ribosyl)imidazole + H(+) = 5-amino-1-(5-phospho-D-ribosyl)imidazole-4-carboxylate [RHEA:13193]

Sub-pathway: 5-amino-1-(5-phospho-D-ribosyl)imidazole-4-carboxamide from 5-amino-1-(5-phospho-D-ribosyl)imidazole-4-carboxylate
Step 1 of 2: phosphoribosylaminoimidazolesuccinocarboxamide synthase (EC 6.3.2.6). Genes: purC (C7440_0821, A0A2U1CRJ4)
  5-amino-1-(5-phospho-D-ribosyl)imidazole-4-carboxylate + L-aspartate + ATP = (2S)-2-[5-amino-1-(5-phospho-beta-D-ribosyl)imidazole-4-carboxamido]succinate + ADP + phosphate + 2 H(+) [RHEA:22628]
Step 2 of 2: adenylosuccinate lyase (EC 4.3.2.2). Genes: C7440_3039 (A0A2U1CKG7)
  (2S)-2-[5-amino-1-(5-phospho-beta-D-ribosyl)imidazole-4-carboxamido]succinate = 5-amino-1-(5-phospho-beta-D-ribosyl)imidazole-4-carboxamide + fumarate [RHEA:23920]
  N(6)-(1,2-dicarboxyethyl)-AMP = fumarate + AMP [RHEA:16853]

Sub-pathway: formate from 10-formyl-5,6,7,8-tetrahydrofolate
Step 1 of 1: formyltetrahydrofolate deformylase (EC 3.5.1.10). Genes: purU (C7440_0853, A0A2U1CRM3)
  (6R)-10-formyltetrahydrofolate + H2O = (6S)-5,6,7,8-tetrahydrofolate + formate + H(+) [RHEA:19833]
